Asparagine biosynthesis in Desulfosudis oleivorans Hxd3

Genome GCF_000018405.1 (Thermodesulfobacteriota); 1 of 2 orthologous groups present.

- AsnB, Asparagine synthetase B (glutamine-hydrolyzing) (COG0367; EC 6.3.5.4): DOLE_RS05675 (WP_012174532.1, 537 aa), DOLE_RS07525 (WP_012174882.1, 630 aa)
Not found in this genome: AsnA (COG2502)
